# Inositol phosphate metabolism - Sphingomonas psychrotolerans
KEGG pathway sphc00562
Organism: Sphingomonas psychrotolerans (Prokaryotes > Bacteria > Alphaproteobacteria > Sphingomonas)
Genes are placed on KEGG's reference pathway by orthology. The organism may not use every step.
Class: Metabolism > Carbohydrate metabolism

[Reactions]
- 1D-myo-Inositol 3-phosphate => myo-Inositol. 1D-myo-Inositol 3-phosphate + H2O <=> myo-Inositol + Orthophosphate (R01187, EC 3.1.3.25). Catalysed by myo-inositol-1(or 4)-monophosphatase: CVN68_04340, CVN68_18995.
- 1-Phosphatidyl-D-myo-inositol => Inositol 1-phosphate. 1-Phosphatidyl-D-myo-inositol + H2O <=> Inositol 1-phosphate + 1,2-Diacyl-sn-glycerol (R03332, EC 3.1.4.3). Catalysed by phospholipase C: CVN68_02550, CVN68_02685, CVN68_21375.
- Inositol 1-phosphate => myo-Inositol. Inositol 1-phosphate + H2O <=> myo-Inositol + Orthophosphate (R01185, EC 3.1.3.25). Catalysed by myo-inositol-1(or 4)-monophosphatase: CVN68_04340, CVN68_18995.
- myo-Inositol <=> 2,4,6/3,5-Pentahydroxycyclohexanone. myo-Inositol + NAD+ <=> 2,4,6/3,5-Pentahydroxycyclohexanone + NADH + H+ (R01183, EC 1.1.1.18). Catalysed by myo-inositol 2-dehydrogenase / D-chiro-inositol 1-dehydrogenase: CVN68_02815.
- 3-Oxopropanoate => Acetyl-CoA. 3-Oxopropanoate + CoA + NAD+ <=> Acetyl-CoA + CO2 + NADH + H+ (R00705, EC 1.2.1.18, 1.2.1.27). Catalysed by malonate-semialdehyde dehydrogenase (acetylating) / methylmalonate-semialdehyde dehydrogenase: mmsA (CVN68_20590).
- 3-Oxopropanoate => Acetyl-CoA. 3-Oxopropanoate + CoA + NADP+ <=> Acetyl-CoA + CO2 + NADPH + H+ (R00706, EC 1.2.1.18). Catalysed by malonate-semialdehyde dehydrogenase (acetylating) / methylmalonate-semialdehyde dehydrogenase: mmsA.
- Glycerone phosphate => D-Glyceraldehyde 3-phosphate. D-Glyceraldehyde 3-phosphate <=> Glycerone phosphate (R01015, EC 5.3.1.1). Catalysed by triosephosphate isomerase (TIM): CVN68_06295.
- 1D-myo-Inositol 3-phosphate => CDP-1L-myo-inositol. CTP + 1D-myo-Inositol 3-phosphate <=> Diphosphate + CDP-1L-myo-inositol (R09669, EC 2.7.7.74). Catalysed by 1L-myo-inositol 1-phosphate cytidylyltransferase: CVN68_10510.
- myo-Inositol 4-phosphate => myo-Inositol. myo-Inositol 4-phosphate + H2O <=> myo-Inositol + Orthophosphate (R01186, EC 3.1.3.25). Catalysed by myo-inositol-1(or 4)-monophosphatase: CVN68_04340, CVN68_18995.
- Phytic acid => D-myo-Inositol 1,2,4,5,6-pentakisphosphate. Phytic acid + H2O <=> D-myo-Inositol 1,2,4,5,6-pentakisphosphate + Orthophosphate (R03371, EC 3.1.3.8). Catalysed by 3-phytase: CVN68_16675.
- D-Glucose 6-phosphate <=> 1D-myo-Inositol 3-phosphate (R07324, EC 5.5.1.4). Catalysed by myo-inositol-1-phosphate synthase: CVN68_10505.
- 1D-chiro-Inositol <=> 1-Keto-D-chiro-inositol. 1D-chiro-Inositol + NAD+ <=> 1-Keto-D-chiro-inositol + NADH + H+ (R09951, EC 1.1.1.369). Catalysed by myo-inositol 2-dehydrogenase / D-chiro-inositol 1-dehydrogenase: CVN68_02815.

[Compounds on the reference map, across all species]
Acetyl-CoA; D-Glucose 6-phosphate; Glycerone phosphate; D-Glyceraldehyde 3-phosphate; myo-Inositol; D-Glucuronate; 3-Oxopropanoate; D-Tagaturonate; 1,2-Diacyl-sn-glycerol; 2,4,6/3,5-Pentahydroxycyclohexanone; Inositol 1-phosphate; 1-Phosphatidyl-D-myo-inositol; Phytic acid; 1D-myo-Inositol 1,4-bisphosphate; 1D-myo-Inositol 1,3,4-trisphosphate; D-myo-Inositol 1,4,5-trisphosphate; 1D-myo-Inositol 1,3,4,5-tetrakisphosphate; 1-Phosphatidyl-1D-myo-inositol 4-phosphate; 1D-myo-Inositol 1,3,4,5,6-pentakisphosphate; myo-Inositol 4-phosphate; D-Bornesitol; L-Bornesitol; 1D-myo-Inositol 3-phosphate; D-myo-Inositol 1,3-bisphosphate; D-myo-Inositol 3,4-bisphosphate; 3D-3,5/4-Trihydroxycyclohexane-1,2-dione; 1D-myo-Inositol 1,3,4,6-tetrakisphosphate; 1D-myo-Inositol 3,4,5,6-tetrakisphosphate; 1-Phosphatidyl-1D-myo-inositol 3-phosphate; D-myo-Inositol 1,2,4,5,6-pentakisphosphate; Inositol 1,2,3,5,6-pentakisphosphate; 1-Phosphatidyl-D-myo-inositol 4,5-bisphosphate; Phosphatidylinositol-3,4,5-trisphosphate; scyllo-Inositol; 2-Deoxy-5-keto-D-gluconic acid; 2-Deoxy-5-keto-D-gluconic acid 6-phosphate; 1-Diphosinositol pentakisphosphate; 5-PP-InsP5; 1-Phosphatidyl-1D-myo-inositol 3,4-bisphosphate; 1D-myo-Inositol 1,4,5,6-tetrakisphosphate; 1-Phosphatidyl-1D-myo-inositol 3,5-bisphosphate; 1-Phosphatidyl-1D-myo-inositol 5-phosphate; 5-Deoxy-D-glucuronate; CDP-1L-myo-inositol; Bis(1L-myo-inositol)-3,1'-phosphate 1-phosphate; 1D-chiro-Inositol; 1-Keto-D-chiro-inositol; 1D-myo-Inositol 1,5-bis(diphosphate) 2,3,4,6-tetrakisphosphate; 3-Dehydro-scyllo-inosose; 5-Dehydro-L-gluconate

[Related pathways]
- Glycolysis / Gluconeogenesis; Citrate cycle (TCA cycle); Pentose and glucuronate interconversions; Glycerophospholipid metabolism
